L-valine degradation in Octadecabacter ascidiaceicola

Class: Amino-acid degradation. Proteins placed by automatic annotation (unreviewed entries).

Member: 3-hydroxyisobutyrate dehydrogenase (EC 1.1.1.31). Genes: mmsB (OCA8868_00085, A0A238JL07)
  3-hydroxy-2-methylpropanoate + NAD(+) = 2-methyl-3-oxopropanoate + NADH + H(+) [RHEA:17681]
